Glyoxylate and dicarboxylate metabolism - Luteitalea sp. TBR-22
KEGG pathway lub00630
Organism: Luteitalea sp. TBR-22 (Prokaryotes > Bacteria > Acidobacteriota > Luteitalea)
Derived from the reference map by orthology, which does not show that the pathway is active here.
Class: Metabolism > Carbohydrate metabolism

Photorespiration (module M00532, partly present):
1) D-Ribulose 1,5-bisphosphate => 2-Phosphoglycolate + 3-Phospho-D-glycerate. Reaction R03140. No gene is listed for this step.
2) 2-Phosphoglycolate => Glycolate. 2-Phosphoglycolate + H2O <=> Glycolate + Orthophosphate (R01334, EC 3.1.3.18). Catalysed by phosphoglycolate phosphatase: gph (TBR22_A08060), TBR22_A22990, TBR22_A35130.
3) Glycolate + Oxygen <=> Glyoxylate + Hydrogen peroxide (R00475, EC 1.1.3.15). Catalysed by glycolate dehydrogenase FAD-linked subunit: TBR22_A16860, glcD-1 (TBR22_A28050); glycolate dehydrogenase FAD-binding subunit: TBR22_A16850; glycolate dehydrogenase iron-sulfur subunit: TBR22_A16840.
4) Hydrogen peroxide => Oxygen. 2 Hydrogen peroxide <=> Oxygen + 2 H2O (R00009, EC 1.11.1.6). Catalysed by catalase: katE (TBR22_A01850), srpA (TBR22_A18450).
5) From the product of step 3: Glyoxylate + L-Glutamate => 2-Oxoglutarate + Glycine. Glycine + 2-Oxoglutarate <=> Glyoxylate + L-Glutamate (R00372, EC 2.6.1.44, 2.6.1.-). Catalysed by alanine-glyoxylate transaminase / serine-glyoxylate transaminase / serine-pyruvate transaminase: TBR22_A16880; 2-aminoadipate transaminase: TBR22_A26270.
* Alternative to step 5: Glyoxylate => Glycine. L-Alanine + Glyoxylate <=> Pyruvate + Glycine (R00369, EC 2.6.1.44, 2.6.1.-). Catalysed by alanine-glyoxylate transaminase / serine-glyoxylate transaminase / serine-pyruvate transaminase: TBR22_A16880; 2-aminoadipate transaminase: TBR22_A26270.
6) Glycine => L-Serine. 5,10-Methylenetetrahydrofolate + Glycine + H2O <=> Tetrahydrofolate + L-Serine (R00945, EC 2.1.2.1). Catalysed by glycine hydroxymethyltransferase: glyA (TBR22_A48380).
7) L-Serine + Glyoxylate <=> Hydroxypyruvate + Glycine (R00588, EC 2.6.1.45). Catalysed by alanine-glyoxylate transaminase / serine-glyoxylate transaminase / serine-pyruvate transaminase: TBR22_A16880.
8) Hydroxypyruvate => D-Glycerate. D-Glycerate + NAD+ <=> Hydroxypyruvate + NADH + H+ (R01388, EC 1.1.1.26). Catalysed by glyoxylate reductase: TBR22_A06870.
9) D-Glycerate => 3-Phospho-D-glycerate. Reaction R01514. No gene is listed for this step.
10) From the product of step 7: Glycine => Ammonia. Glycine + Tetrahydrofolate + NAD+ <=> 5,10-Methylenetetrahydrofolate + Ammonia + CO2 + NADH + H+ (R01221, EC 1.4.1.27). Catalysed by glycine cleavage system P protein (glycine dehydrogenase): gcvP (TBR22_A25430); dihydrolipoyl dehydrogenase: lpd (TBR22_A36210), TBR22_A50360; glycine cleavage system T protein (aminomethyltransferase): TBR22_A25410; glycine cleavage system H protein: gcvH (TBR22_A25420).

Glyoxylate cycle (module M00012, partly present):
1) Acetyl-CoA + Oxaloacetate <=> Citrate. Citrate + CoA <=> Acetyl-CoA + H2O + Oxaloacetate (R00351, EC 2.3.3.1, 2.3.3.5). Catalysed by citrate synthase: gltA (TBR22_A21320), citZ (TBR22_A48510).
2) Citrate <=> cis-Aconitate. Citrate <=> cis-Aconitate + H2O (R01325, EC 4.2.1.3). Catalysed by aconitate hydratase: TBR22_A35510.
3) cis-Aconitate <=> Isocitrate. Isocitrate <=> cis-Aconitate + H2O (R01900, EC 4.2.1.3). Catalysed by aconitate hydratase: TBR22_A35510.
4) Isocitrate => Glyoxylate. Reaction R00479. No gene is listed for this step.
5) Acetyl-CoA + Glyoxylate => (S)-Malate. Reaction R00472 or R00473 then R10612. No gene is listed for this step.
6) (S)-Malate <=> Oxaloacetate. (S)-Malate + NAD+ <=> Oxaloacetate + NADH + H+ (R00342, EC 1.1.1.37). Catalysed by malate dehydrogenase: mdh (TBR22_A30650), TBR22_A50300.

Propanoyl-CoA metabolism, propanoyl-CoA => succinyl-CoA (module M00741, partly present):
1) Propanoyl-CoA => (S)-Methylmalonyl-CoA. ATP + Propanoyl-CoA + HCO3- <=> ADP + Orthophosphate + (S)-Methylmalonyl-CoA (R01859, EC 6.4.1.3). Catalysed by propionyl-CoA carboxylase beta subunit: TBR22_A44290.
2) (S)-Methylmalonyl-CoA => (R)-Methylmalonyl-CoA. (R)-Methylmalonyl-CoA <=> (S)-Methylmalonyl-CoA (R02765, EC 5.1.99.1). Catalysed by methylmalonyl-CoA/ethylmalonyl-CoA epimerase: TBR22_A40990.
3) (R)-Methylmalonyl-CoA <=> Succinyl-CoA (R00833, EC 5.4.99.2). Catalysed by methylmalonyl-CoA mutase: mcm3 (TBR22_A40970), TBR22_A40980; methylmalonyl-CoA mutase, N-terminal domain: TBR22_A34140; methylmalonyl-CoA mutase, C-terminal domain: TBR22_A34130.

Further reactions:
* Acetyl-CoA => Acetoacetyl-CoA. 2 Acetyl-CoA <=> CoA + Acetoacetyl-CoA (R00238, EC 2.3.1.9). Catalysed by acetyl-CoA C-acetyltransferase: TBR22_A24760.
* Acetoacetyl-CoA => (R)-3-Hydroxybutanoyl-CoA. (R)-3-Hydroxybutanoyl-CoA + NADP+ <=> Acetoacetyl-CoA + NADPH + H+ (R01977, EC 1.1.1.36). Catalysed by acetoacetyl-CoA reductase: TBR22_A49620, ptr1 (TBR22_A52720).
* (2S)-Ethylmalonyl-CoA <=> (2R)-Ethylmalonyl-CoA (R09979, EC 5.1.99.1). Catalysed by methylmalonyl-CoA/ethylmalonyl-CoA epimerase: TBR22_A40990.
* Glycolate => Glyoxylate. Glycolate + Acceptor <=> Glyoxylate + Reduced acceptor (R00476, EC 1.1.99.14). Catalysed by glycolate dehydrogenase FAD-linked subunit: TBR22_A16860, glcD-1; glycolate dehydrogenase FAD-binding subunit: TBR22_A16850; glycolate dehydrogenase iron-sulfur subunit: TBR22_A16840.
* Glycolate <=> Glyoxylate. Glycolate + NAD+ <=> Glyoxylate + NADH + H+ (R00717, EC 1.1.1.26). Catalysed by glyoxylate reductase: TBR22_A06870.
* L-Glutamate => L-Glutamine. ATP + L-Glutamate + Ammonia <=> ADP + Orthophosphate + L-Glutamine (R00253, EC 6.3.1.2). Catalysed by glutamine synthetase: glnN (TBR22_A26610), TBR22_A52350.
* L-Glutamine + 2-Oxoglutarate => L-Glutamate. 2 L-Glutamate + 2 Oxidized ferredoxin <=> L-Glutamine + 2-Oxoglutarate + 2 Reduced ferredoxin + 2 H+ (R00021, EC 1.4.7.1). Catalysed by glutamate synthase (ferredoxin): TBR22_A44980.
* Hydroxypyruvate <=> 2-Hydroxy-3-oxopropanoate (R01394, EC 5.3.1.22). Catalysed by hydroxypyruvate isomerase: TBR22_A19930, TBR22_A44070.
* D-Glycerate => 2-Phospho-D-glycerate. D-Glycerate + ATP <=> 2-Phospho-D-glycerate + ADP (R08572, EC 2.7.1.165). Catalysed by glycerate 2-kinase: TBR22_A31540.
* Acetate => Acetyl-CoA. ATP + Acetate + CoA <=> AMP + Diphosphate + Acetyl-CoA (R00235, EC 6.2.1.1). Catalysed by acetyl-CoA synthetase: TBR22_A04910.
* 4-Hydroxy-2-oxoglutarate <=> Pyruvate + Glyoxylate (R00470, EC 4.1.3.42). Catalysed by 2-dehydro-3-deoxyphosphogluconate aldolase / (4S)-4-hydroxy-2-oxoglutarate aldolase: TBR22_A19900.
* N-Formylderivatives => Formate. L-Formylkynurenine + H2O <=> Formate + L-Kynurenine (R01959, EC 3.5.1.9). Catalysed by arylformamidase: TBR22_A21730.

Compounds on the reference map, across all species:
Oxygen; CO2; Ammonia; Pyruvate; Acetyl-CoA; L-Glutamate; 2-Oxoglutarate; Hydrogen peroxide; Acetate; Oxaloacetate; Glycine; Succinate; Glyoxylate; Formate; L-Glutamine; L-Serine; Succinyl-CoA; Propanoyl-CoA; Glycerone phosphate; Butanoyl-CoA; (S)-Malate; Citrate; Glycolate; Hydroxypyruvate; 3-Phospho-D-glycerate; Oxalate; D-Glycerate; Glycolaldehyde; Isocitrate; Oxalyl-CoA; Acetoacetyl-CoA; cis-Aconitate; meso-Tartaric acid; 2-Phospho-D-glycerate; (S)-Methylmalonyl-CoA; Formyl-CoA; Crotonoyl-CoA; Pentanoyl-CoA; (R,R)-Tartaric acid; Dihydroxyfumarate; 2-Phosphoglycolate; 4-Hydroxy-2-oxoglutarate; 2-Hydroxy-3-oxopropanoate; D-Ribulose 1,5-bisphosphate; (R)-Methylmalonyl-CoA; Ethylene glycol; Mesaconate; 3-Ethylmalate; 3-Oxalomalate; 3-Propylmalate; Formyl phosphate; 2-Hydroxy-3-oxoadipate; 2-Hydroxy-3-oxosuccinate; trans-2,3-Epoxysuccinate; (R)-3-Hydroxybutanoyl-CoA; L-threo-3-Methylaspartate; L-Malyl-CoA; L-erythro-3-Methylmalyl-CoA; 2-Methylfumaryl-CoA; N-Formylderivatives; (2S)-Ethylmalonyl-CoA; (2S)-Methylsuccinyl-CoA; (2R)-Ethylmalonyl-CoA; D-Ribulose 1-phosphate

Modules complete in this genome:
* Glycine cleavage system (M00621)

Related pathways:
* Glycolysis / Gluconeogenesis; Citrate cycle (TCA cycle); Pentose phosphate pathway; Ascorbate and aldarate metabolism; Fatty acid degradation; Purine metabolism; Alanine, aspartate and glutamate metabolism; Glycine, serine and threonine metabolism; Pyruvate metabolism; Carbon fixation by Calvin cycle; Vitamin B6 metabolism; Nitrogen metabolism
